IMP biosynthesis via de novo pathway in Cryptococcus gattii WM276

Class: Purine metabolism. Proteins placed by automatic annotation (unreviewed entries).

Sub-pathway: 5-amino-1-(5-phospho-D-ribosyl)imidazole from N(2)-formyl-N(1)-(5-phospho-D-ribosyl)glycinamide
Step 1 of 2: phosphoribosylformylglycinamidine synthase (EC 6.3.5.3). Genes: CGB_H4730W (E6RB94)
  N(2)-formyl-N(1)-(5-phospho-beta-D-ribosyl)glycinamide + L-glutamine + ATP + H2O = 2-formamido-N(1)-(5-O-phospho-beta-D-ribosyl)acetamidine + L-glutamate + ADP + phosphate + H(+) [RHEA:17129]
Step 2 of 2: phosphoribosylformylglycinamidine cyclo-ligase (EC 6.3.3.1); phosphoribosylamine--glycine ligase (EC 6.3.4.13). Genes: CGB_N0360W (E6RFU3)
  2-formamido-N(1)-(5-O-phospho-beta-D-ribosyl)acetamidine + ATP = 5-amino-1-(5-phospho-beta-D-ribosyl)imidazole + ADP + phosphate + H(+) [RHEA:23032]
  5-phospho-beta-D-ribosylamine + glycine + ATP = N(1)-(5-phospho-beta-D-ribosyl)glycinamide + ADP + phosphate + H(+) [RHEA:17453]

Sub-pathway: 5-amino-1-(5-phospho-D-ribosyl)imidazole-4-carboxylate from 5-amino-1-(5-phospho-D-ribosyl)imidazole (carboxylase route)
Step 1 of 1: phosphoribosylaminoimidazole carboxylase (EC 4.1.1.21). Genes: CGB_E3300W (E6R707)
  5-amino-1-(5-phospho-D-ribosyl)imidazole-4-carboxylate + H(+) = 5-amino-1-(5-phospho-beta-D-ribosyl)imidazole + CO2 [RHEA:10792]

Sub-pathway: 5-amino-1-(5-phospho-D-ribosyl)imidazole-4-carboxamide from 5-amino-1-(5-phospho-D-ribosyl)imidazole-4-carboxylate
Step 2 of 2: adenylosuccinate lyase (EC 4.3.2.2). Genes: CGB_G2320W (E6R996)
  N(6)-(1,2-dicarboxyethyl)-AMP = fumarate + AMP [RHEA:16853]
  (2S)-2-[5-amino-1-(5-phospho-beta-D-ribosyl)imidazole-4-carboxamido]succinate = 5-amino-1-(5-phospho-beta-D-ribosyl)imidazole-4-carboxamide + fumarate [RHEA:23920]

Sub-pathway: IMP from 5-formamido-1-(5-phospho-D-ribosyl)imidazole-4-carboxamide
Step 1 of 1: IMP cyclohydrolase (EC 3.5.4.10); phosphoribosylaminoimidazolecarboxamide formyltransferase (EC 2.1.2.3). Genes: CGB_A7600W (E6QYF4)
  IMP + H2O = 5-formamido-1-(5-phospho-D-ribosyl)imidazole-4-carboxamide [RHEA:18445]
  (6R)-10-formyltetrahydrofolate + 5-amino-1-(5-phospho-beta-D-ribosyl)imidazole-4-carboxamide = 5-formamido-1-(5-phospho-D-ribosyl)imidazole-4-carboxamide + (6S)-5,6,7,8-tetrahydrofolate [RHEA:22192]

Sub-pathway: N(1)-(5-phospho-D-ribosyl)glycinamide from 5-phospho-alpha-D-ribose 1-diphosphate
Step 1 of 2: amidophosphoribosyltransferase (EC 2.4.2.14). Genes: CGB_C7010C (E6R1V6)
  5-phospho-beta-D-ribosylamine + L-glutamate + diphosphate = 5-phospho-alpha-D-ribose 1-diphosphate + L-glutamine + H2O [RHEA:14905]

Not placed at a step:
Member: tyrosine--tRNA ligase (EC 6.1.1.1). Genes: CGB_B1540W (E6R023)
  tRNA(Tyr) + L-tyrosine + ATP = L-tyrosyl-tRNA(Tyr) + AMP + diphosphate + H(+) [RHEA:10220]
